Glycolysis in Spongiactinospora gelatinilytica

Class: Carbohydrate degradation. Proteins placed by automatic annotation (unreviewed entries).

Sub-pathway: D-glyceraldehyde 3-phosphate and glycerone phosphate from D-glucose
Step 2 of 4: glucose-6-phosphate isomerase (EC 5.3.1.9). Genes: pgi (C1I98_17150, A0A2W2I160)
  alpha-D-glucose 6-phosphate = beta-D-fructose 6-phosphate [RHEA:11816]
Step 3 of 4: diphosphate--fructose-6-phosphate 1-phosphotransferase (EC 2.7.1.90). Genes: pfp (C1I98_31690, A0A2W2F3P9)
  beta-D-fructose 6-phosphate + diphosphate = beta-D-fructose 1,6-bisphosphate + phosphate + H(+) [RHEA:13613]
Step 4 of 4: fructose-bisphosphate aldolase (EC 4.1.2.13). Genes: C1I98_38675 (A0A2W2DZM7)
  beta-D-fructose 1,6-bisphosphate = D-glyceraldehyde 3-phosphate + dihydroxyacetone phosphate [RHEA:14729]

Sub-pathway: D-glyceraldehyde 3-phosphate from glycerone phosphate
Step 1 of 1: triose-phosphate isomerase (EC 5.3.1.1). Genes: tpiA (C1I98_31480, A0A2W2F3I7)
  D-glyceraldehyde 3-phosphate = dihydroxyacetone phosphate [RHEA:18585]

Sub-pathway: pyruvate from D-glyceraldehyde 3-phosphate
Step 2 of 5: phosphoglycerate kinase (EC 2.7.2.3). Genes: pgk (C1I98_40065, A0A2W2DPG5), pgk (C1I98_31485, A0A2W2F1B6)
  (2R)-3-phosphoglycerate + ATP = (2R)-3-phospho-glyceroyl phosphate + ADP [RHEA:14801]
Step 3 of 5: phosphoglycerate mutase (2,3-diphosphoglycerate-dependent) (EC 5.4.2.11); phosphoglycerate mutase (2,3-diphosphoglycerate-independent) (EC 5.4.2.12). Genes: gpmA (C1I98_22035, A0A2W2FZ39), C1I98_01060 (A0A2W2H9Z8)
  (2R)-2-phosphoglycerate = (2R)-3-phosphoglycerate [RHEA:15901]
Step 4 of 5: phosphopyruvate hydratase (EC 4.2.1.11). Genes: eno (C1I98_20055, A0A2W2H7S1)
  (2R)-2-phosphoglycerate = phosphoenolpyruvate + H2O [RHEA:10164]
Step 5 of 5: pyruvate kinase (EC 2.7.1.40). Genes: pyk (C1I98_08700, A0A2W2HIA6)
  pyruvate + ATP = phosphoenolpyruvate + ADP + H(+) [RHEA:18157]
